61622 (GEMsforTrophicLevels): Cholesterol biosynthesis 3 (Kandustch-Russell pathway)
Organism: Rhinopithecus roxellana
16 reactions and 9 genes.

reaction | equation | compartment | EC | gene rule | PMID
HMR_1535 | H+ + lanosterol + NADPH -> 24,25-dihydrolanosterol + NADP+ | cytosol | 1.3.1.72 | DHCR24 | -
HMR_1536: Sterol 14Alpha-Demethylase | 24,25-dihydrolanosterol + H+ + NADPH + O2 -> 4,4-dimethyl-14alpha-hydroxymethyl-5alpha-cholesta-8-en-3beta-ol + H2O + NADP+ | cytosol | 1.14.13.70 | LOC104654375 | -
HMR_1538: Sterol 14Alpha-Demethylase | 4,4-dimethyl-14alpha-hydroxymethyl-5alpha-cholesta-8-en-3beta-ol + H+ + NADPH + O2 -> 4,4-dimethyl-14alpha-formyl-5alpha-cholesta-8-en-3beta-ol + 2 H2O + NADP+ | cytosol | 1.14.13.70 | LOC104654375 | -
HMR_1539: Sterol 14Alpha-Demethylase | 4,4-dimethyl-14alpha-formyl-5alpha-cholesta-8-en-3beta-ol + NADPH + O2 -> 4,4-dimethyl-5alpha-cholesta-8,14-dien-3-beta-ol + formate + H2O + NADP+ | cytosol | 1.14.13.70 | LOC104654375 | -
HMR_1540: Delta14-Sterol Reductase | 4,4-dimethyl-5alpha-cholesta-8,14-dien-3-beta-ol + H+ + NADPH -> 4,4-dimethyl-5alpha-cholesta-8-en-3-beta-ol + NADP+ | cytosol | 1.3.1.70 | TM7SF2 or LBR | 11111101
HMR_1543: Methylsterol Monooxygenase | 4,4-dimethyl-5alpha-cholesta-8-en-3-beta-ol + H+ + NADPH + O2 -> 4alpha-hydroxymethyl-4beta-methyl-5alpha-cholesta-8-en-3beta-ol + H2O + NADP+ | cytosol | 1.14.13.72 | FAXDC2 or MSMO1 | -
HMR_1544: Methylsterol Monooxygenase | 4alpha-hydroxymethyl-4beta-methyl-5alpha-cholesta-8-en-3beta-ol + H+ + NADPH + O2 -> 4alpha-formyl-4beta-methyl-5alpha-cholesta-8-en-3beta-ol + 2 H2O + NADP+ | cytosol | 1.14.13.72 | FAXDC2 or MSMO1 | -
HMR_1545: Methylsterol Monooxygenase | 4alpha-formyl-4beta-methyl-5alpha-cholesta-8-en-3beta-ol + H+ + NADPH + O2 -> 4alpha-carboxy-4beta-methyl-5alpha-cholesta-8-en-3beta-ol + H2O + NADP+ | cytosol | 1.14.13.72 | FAXDC2 or MSMO1 | -
HMR_1546: 3Beta-Hydroxysteroid-4Alpha-Carboxylate 3-Dehydrogenase (Decarboxylating) | 4alpha-carboxy-4beta-methyl-5alpha-cholesta-8-en-3beta-ol + NADP+ -> 4alpha-methyl-5alpha-cholesta-8-en-3-one + CO2 + H+ + NADPH | cytosol | 1.1.1.170 | NSDHL | -
HMR_1547: 3Beta-Hydroxysteroid 3-Dehydrogenase | 4alpha-methyl-5alpha-cholesta-8-en-3-one + H+ + NADPH -> 4alpha-methyl-cholesta-8-enol + NADP+ | cytosol | 1.1.1.270 | HSD17B7 | -
HMR_1548: Methylsterol Monooxygenase | 4alpha-methyl-cholesta-8-enol + H+ + NADPH + O2 -> 4alpha-hydroxymethyl-5alpha-cholesta-8-en-3beta-ol + H2O + NADP+ | cytosol | 1.14.13.72 | FAXDC2 or MSMO1 | -
HMR_1549: Methylsterol Monooxygenase | 4alpha-hydroxymethyl-5alpha-cholesta-8-en-3beta-ol + H+ + NADPH + O2 -> 4alpha-formyl-5alpha-cholesta-8-en-3beta-ol + 2 H2O + NADP+ | cytosol | 1.14.13.72 | FAXDC2 or MSMO1 | -
HMR_1550: Methylsterol Monooxygenase | 4alpha-formyl-5alpha-cholesta-8-en-3beta-ol + H+ + NADPH + O2 -> 4alpha-carboxy-5alpha-cholesta-8-en-3beta-ol + H2O + NADP+ | cytosol | 1.14.13.72 | FAXDC2 or MSMO1 | -
HMR_1551: 3Beta-Hydroxysteroid-4Alpha-Carboxylate 3-Dehydrogenase (Decarboxylating) | 4alpha-carboxy-5alpha-cholesta-8-en-3beta-ol + NADP+ -> 5alpha-cholesta-8-en-3-one + CO2 + H+ + NADPH | cytosol | 1.1.1.170 | NSDHL | -
HMR_1552: 3Beta-Hydroxysteroid 3-Dehydrogenase | 5alpha-cholesta-8-en-3-one + H+ + NADPH -> cholestenol + NADP+ | cytosol | 1.1.1.270 | HSD17B7 | -
HMR_1553 | cholestenol -> lathosterol | cytosol | 5.3.3.5 | EBP | 11111101, 12133002, 4475632, 5810070

Genes: DHCR24, LOC104654375, TM7SF2, LBR, FAXDC2, MSMO1, NSDHL, HSD17B7, EBP